Organism: Glaucidium brasilianum. Proteins placed by automatic annotation (unreviewed entries).

Sub-pathway: acetoacetyl-CoA from succinyl-CoA
Step 1 of 1: 3-oxoacid CoA-transferase (EC 2.8.3.5). Genes: Oxct1 (GLABRA_R10088, A0A7L0S9F0)
  a 3-oxo acid + succinyl-CoA = a 3-oxoacyl-CoA + succinate [RHEA:24564]
  acetoacetate + succinyl-CoA = acetoacetyl-CoA + succinate [RHEA:25480]

Pathway: succinyl-CoA degradation (ketone metabolism) in Glaucidium brasilianum.
